Thymic stromal lymphopoietin (TSLP) signaling
Canis familiaris pathway, WikiPathways WP2203
This pathway was inferred from Homo sapiens pathway WP2203.gpml (WP2203_r137696) with a 94.0% conversion rate.
Classified as: interleukin-2 family mediated signaling pathway; cytokine mediated signaling pathway; Jak-Stat signaling pathway

Thymic stromal lymphopoietin (TSLP) is an IL-7-like cytokine involved in regulation of a broad spectrum of biological processes. The TSLP receptor complex consists of the IL-7 receptor alpha subunit and its unique TSLPR subunit (gene symbol CRLF2). TSLP can be secreted by epithelial cells upon pathogen stimulation. TSLP can also activate dendritic cells, CD4+ T cells and CD8+ T cells. TSLP not only activate the JAK/STAT pathway but also induce phosphorylation of other signaling molecules including PI3K/Akt, ERK1/2 and JNKs. Aberrant TSLP signaling is implicated in a number of the development of diseases, including asthma, atopic dermatitis, eosinophilic eosophagitis and acute lymphoid leukemia. 
Description source: NetPath

Proteins on this pathway have targeted assays available via the CPTAC Assay Portal.

Steps of the pathway (the order is not curated; it follows the arrows of the diagram):
1. IL7R -> JAK1 {Y1035, Y1034}
2. IL7R -> STAT5B {Y699} + STAT5A {Y694}
3. JAK1 {Y1035, Y1034} is linked to JAK2 {Y570, Y1008, Y1007} + MAP2K1 {S218, S222} + STAT1 {Y701}
4. STAT5B {Y699} -> STAT5B {Y699} (dashed line)
5. CRLF2 -> JAK2 {Y570, Y1008, Y1007}
6. CRLF2 -> NFKBIA {P} + (TEC {Y519}, SRC {Y419}, YES1 {Y426}, LCK {Y394}, BTK {Y551}, FES {Y713}, HCK {T412, Y411}, FYN {Y420}, LYN {Y397}) + MAPK14 {Y182, T180} + MAPK8 {Y185, T183} + PTPN11 {Y542} (dashed line)
7. PTPN11 {Y542} -> GAB2 {P}
8. (TEC {Y519}, SRC {Y419}, YES1 {Y426}, LCK {Y394}, BTK {Y551}, FES {Y713}, HCK {T412, Y411}, FYN {Y420}, LYN {Y397}) -> Cell proliferation (dashed line)
9. PI3K -> AKT1 {T308, S473} (dashed line)
10. PI3K -> MAPK1 {Y187, T185} (dashed line)
11. AKT1 {T308, S473} -> MTORC1 (dashed line)
12. MTORC1 -> EIF4EBP1 {T70} (dashed line)
13. MTORC1 -> RPS6 {S236} (dashed line)
14. EIF4EBP1 {T70} is linked to RPS6 {S236} + Proliferation of pre-ALL cells
15. MAP2K2 {S226} -> MAPK1 {Y187, T185} (dashed line)
16. STAT3 {Y705, S727} -> STAT3 {Y705, S727} (dashed line)
17. STAT3 {Y705, S727} drives transcription or translation of CCL11 RNA
18. STAT3 {Y705, S727} drives transcription or translation of CXCL8 RNA (this step -> IL6 RNA (transcription/translation); this step -> MYC RNA (transcription/translation))
19. STAT5A {Y694} -> STAT5A {Y694} (dashed line)
20. STAT5A {Y694} drives transcription or translation of IL2RA RNA
21. STAT5A {Y694} drives transcription or translation of CISH RNA
22. STAT5A {Y694} -> Proliferation of pre-ALL cells (dashed line)
23. RELA <-> NFKB2 (also taking part, side not shown in the drawing: NFKB1, RELB; with NFKBIA {P})
24. RELA -> RELA (dashed line)
25. NFKB2 -> NFKB2 (dashed line)
26. NFKB1 -> RELB
27. NFKB1 -> NFKB1 (dashed line)
28. RELB -> RELB (dashed line)
29. RELB drives transcription or translation of TNFSF4 RNA
30. TNFSF4 RNA -> Dentritic cell-mediated Th2 response (dashed line)
31. Dentritic cell-mediated Th2 response -> Airway inflammatory response (dashed line)
32. MAPK3 {T202, Y204, T207} is linked to MAPK9 {T183, Y185} + Survival and chemotaxis of eosinophils (with MAPK14 {Y182, T180})
33. Survival and chemotaxis of eosinophils -> Airway inflammatory response (dashed line)

Also drawn, without a connecting line: SRC {Y419}; YES1 {Y426}; LCK {Y394}; LYN {Y397}; FYN {Y420}; HCK {T412, Y411}; FES {Y713}; TEC {Y519}; BTK {Y551}

Gene products (43): MAP2K2, MAPK3, TSLP, CRLF2, STAT1, STAT3, STAT4, MAPK1, PTPN11, JAK2, JAK1, IL7R, MAP2K1, MAPK14, NFKBIA, RELB, RELA, NFKB1, NFKB2, MAPK8, TEC, RPS6, EIF4EBP1, AKT1, GAB2, STAT6, SRC, STAT5B, STAT5A, MAPK9, MYC, CXCL8, IL2RA, IL6, CISH, TNFSF4, YES1, LCK, BTK, FES, HCK, FYN, LYN

Diagram labels: Cell proliferation Anti-apoptosis Dentritic cell migration Invasion of trophoblasts Airway inflammatory response